# External stimuli response > temperature > heat response > monogalactosyldiacylglycerol lipase (HIL1)

Organism: Physcomitrium patens
Source: MapMan bin assignment (MapMan store resource 542)

Genes assigned to this bin (1):
- pp3c16_6180v3.1

Identifier: 26.4.2.2
Parent bin: External stimuli response > temperature > heat response
